Protoheme biosynthesis in Lentithecium fluviatile CBS 122367

Class: Porphyrin-containing compound metabolism. Proteins placed by automatic annotation (unreviewed entries).

Sub-pathway: protoheme from protoporphyrin-IX
Step 1 of 1: protoporphyrin ferrochelatase (EC 4.98.1.1). Genes: K458DRAFT_379580 (A0A6G1IEL0)
  heme b + 2 H(+) = protoporphyrin IX + Fe(2+) [RHEA:22584]
